Organism: Homo sapiens
Evidence: text mining, prediction, high-throughput screens or automatic expansion of pathway diagrams; not curated as such by hand

Text-mined or predicted regulation:
- Transcription factors without a cited paper, each regulates transcription of [this gene product]: FOS [JASPAR, PAZAR, DoRothEA confidence C]; FOXA1 [PAZAR, DoRothEA confidence D]

Target: CLIC2
Identifier: O15247
Protein name: Chloride intracellular channel protein 2